Organism: Tepidamorphus gemmatus. Proteins placed by automatic annotation (unreviewed entries).

Member: ferredoxin:protochlorophyllide reductase (ATP-dependent) (EC 1.3.7.7). Genes: bchL (EDC22_11454, A0A4R3LWF2), bchN (EDC22_11451, A0A4R3M1D4), bchB (EDC22_11452, A0A4V2UXV3)
  chlorophyllide a + oxidized 2[4Fe-4S]-[ferredoxin] + 2 ADP + 2 phosphate = protochlorophyllide a + reduced 2[4Fe-4S]-[ferredoxin] + 2 ATP + 2 H2O [RHEA:28202]
Member: magnesium-protoporphyrin IX monomethyl ester (oxidative) cyclase (EC 1.14.13.81). Genes: acsF (EDC22_11461, A0A4R3M1E2)
  Mg-protoporphyrin IX 13-monomethyl ester + 3 NADPH + 3 O2 + 2 H(+) = 3,8-divinyl protochlorophyllide a + 3 NADP(+) + 5 H2O [RHEA:33235]

Pathway: bacteriochlorophyll biosynthesis (light-independent) (porphyrin-containing compound metabolism) in Tepidamorphus gemmatus.
